A KEGG organism pathway
Organism: Lactiplantibacillus pentosus (Prokaryotes > Bacteria > Bacilli > Lactiplantibacillus)
Projected from a reference pathway through KEGG orthologs, so not all of it need apply to this organism.

Reaction sequence 1:
1. beta-D-Glucose 6-phosphate => D-Glucono-1,5-lactone 6-phosphate. beta-D-Glucose 6-phosphate + NADP+ <=> D-Glucono-1,5-lactone 6-phosphate + NADPH + H+ (R02736, EC 1.1.1.363, 1.1.1.49). Catalysed by glucose-6-phosphate 1-dehydrogenase: BB562_04315. Alternatively: beta-D-Glucose 6-phosphate + NAD+ <=> D-Glucono-1,5-lactone 6-phosphate + NADH + H+ (R10907, EC 1.1.1.363). Catalysed by glucose-6-phosphate 1-dehydrogenase: BB562_04315.
2. D-Glucono-1,5-lactone 6-phosphate => 6-Phospho-D-gluconate. D-Glucono-1,5-lactone 6-phosphate + H2O <=> 6-Phospho-D-gluconate (R02035, EC 3.1.1.31). Catalysed by 6-phosphogluconolactonase: BB562_06510.
3. 6-Phospho-D-gluconate => D-Ribulose 5-phosphate. 6-Phospho-D-gluconate + NADP+ <=> D-Ribulose 5-phosphate + CO2 + NADPH + H+ (R01528, EC 1.1.1.44). Catalysed by 6-phosphogluconate dehydrogenase: BB562_09680, BB562_11190. Alternatively: 6-Phospho-D-gluconate + NAD+ <=> D-Ribulose 5-phosphate + CO2 + NADH + H+ (R10221, EC 1.1.1.343). Catalysed by 6-phosphogluconate dehydrogenase: BB562_09680, BB562_11190.

Reaction sequence 2 (genes listed for only part of it):
1. beta-D-Glucose 6-phosphate => D-Glucono-1,5-lactone 6-phosphate. Reaction R02736 (BB562_04315), as in step 1 of reaction sequence 1. Alternatively: Reaction R10907 (BB562_04315), as in step 1 of reaction sequence 1.
2. D-Glucono-1,5-lactone 6-phosphate => 6-Phospho-D-gluconate. Reaction R02035 (BB562_06510), as in step 2 of reaction sequence 1.
3. 6-Phospho-D-gluconate => D-Ribulose 5-phosphate. Reaction R01528 (BB562_09680, BB562_11190), as in step 3 of reaction sequence 1. Alternatively: Reaction R10221 (BB562_09680, BB562_11190), as in step 3 of reaction sequence 1.
4. D-Ribulose 5-phosphate <=> D-Xylulose 5-phosphate (R01529, EC 5.1.3.1). Catalysed by ribulose-phosphate 3-epimerase: BB562_09320.
5. From the product of step 3: D-Ribulose 5-phosphate <=> D-Ribose 5-phosphate. Reaction R01056. No gene is listed for this step.
6. D-Ribose 5-phosphate + D-Xylulose 5-phosphate <=> Sedoheptulose 7-phosphate + D-Glyceraldehyde 3-phosphate. Sedoheptulose 7-phosphate + D-Glyceraldehyde 3-phosphate <=> D-Ribose 5-phosphate + D-Xylulose 5-phosphate (R01641, EC 2.2.1.1). Catalysed by transketolase: BB562_03115, BB562_03120, BB562_11880.
7. Sedoheptulose 7-phosphate + D-Glyceraldehyde 3-phosphate <=> D-Erythrose 4-phosphate + D-Fructose 6-phosphate. Reaction R08575. No gene is listed for this step.
8. D-Erythrose 4-phosphate + D-Xylulose 5-phosphate <=> D-Fructose 6-phosphate + D-Glyceraldehyde 3-phosphate. D-Fructose 6-phosphate + D-Glyceraldehyde 3-phosphate <=> D-Erythrose 4-phosphate + D-Xylulose 5-phosphate (R01067, EC 2.2.1.1). Catalysed by transketolase: BB562_03115, BB562_03120, BB562_11880.
9. D-Fructose 6-phosphate <=> alpha-D-Glucose 6-phosphate. alpha-D-Glucose 6-phosphate <=> D-Fructose 6-phosphate (R13199, EC 5.3.1.9). Catalysed by glucose-6-phosphate isomerase: pgi (BB562_05185).
10. alpha-D-Glucose 6-phosphate <=> beta-D-Glucose 6-phosphate (R02739, EC 5.3.1.9). Catalysed by glucose-6-phosphate isomerase: pgi.

Reaction sequence 3 (genes listed for only part of it):
1. D-Ribulose 5-phosphate + Formaldehyde <=> D-arabino-Hex-3-ulose 6-phosphate. Reaction R05338. No gene is listed for this step.
2. D-arabino-Hex-3-ulose 6-phosphate <=> D-Fructose 6-phosphate. Reaction R05339. No gene is listed for this step.
3. D-Fructose 6-phosphate => D-Fructose 1,6-bisphosphate. ATP + D-Fructose 6-phosphate <=> ADP + D-Fructose 1,6-bisphosphate (R00756, EC 2.7.1.11). Catalysed by 6-phosphofructokinase 1: BB562_08080.
4. D-Fructose 1,6-bisphosphate <=> D-Glyceraldehyde 3-phosphate. D-Fructose 1,6-bisphosphate <=> Glycerone phosphate + D-Glyceraldehyde 3-phosphate (R01068, EC 4.1.2.13). Catalysed by fructose-bisphosphate aldolase, class II: BB562_01515.

Further reactions:
* D-Ribose 5-phosphate <=> 5-Phospho-alpha-D-ribose 1-diphosphate. ATP + D-Ribose 5-phosphate <=> AMP + 5-Phospho-alpha-D-ribose 1-diphosphate (R01049, EC 2.7.6.1). Catalysed by ribose-phosphate pyrophosphokinase: BB562_02010, BB562_06740.
* D-Xylulose 5-phosphate => D-Glyceraldehyde 3-phosphate. D-Xylulose 5-phosphate + Orthophosphate <=> Acetyl phosphate + D-Glyceraldehyde 3-phosphate + H2O (R01621, EC 4.1.2.9). Catalysed by xylulose-5-phosphate/fructose-6-phosphate phosphoketolase: BB562_04415.
* alpha-D-Glucose 6-phosphate <=> beta-D-Fructose 6-phosphate (R02740, EC 5.3.1.9). Catalysed by glucose-6-phosphate isomerase: pgi.
* D-Gluconic acid => 6-Phospho-D-gluconate. ATP + D-Gluconic acid <=> ADP + 6-Phospho-D-gluconate (R01737, EC 2.7.1.12). Catalysed by gluconokinase: BB562_11195.
* D-Ribose <=> D-Ribose 5-phosphate. ATP + D-Ribose <=> ADP + D-Ribose 5-phosphate (R01051, EC 2.7.1.15). Catalysed by ribokinase: BB562_06230, BB562_16210.
* alpha-D-Ribose 1-phosphate <=> D-Ribose 5-phosphate (R01057, EC 5.4.2.2). Catalysed by phosphoglucomutase: BB562_13210.
* beta-D-Glucose <=> D-Glucono-1,5-lactone. beta-D-Glucose + NAD+ <=> D-Glucono-1,5-lactone + NADH + H+ (R01520, EC 1.1.1.47). Catalysed by glucose 1-dehydrogenase: BB562_02165, BB562_03460.
* beta-D-Glucose <=> D-Glucono-1,5-lactone. beta-D-Glucose + NADP+ <=> D-Glucono-1,5-lactone + NADPH + H+ (R01521, EC 1.1.1.47). Catalysed by glucose 1-dehydrogenase: BB562_02165, BB562_03460.
* Deoxyribose <=> 2-Deoxy-D-ribose 5-phosphate. 2-Deoxy-D-ribose 5-phosphate + ADP <=> Deoxyribose + ATP (R02750, EC 2.7.1.15). Catalysed by ribokinase: BB562_06230, BB562_16210.

Other genes on the map:
* BB562_01630: ribose 5-phosphate isomerase
* BB562_13735: ribose 5-phosphate isomerase

Name of this pathway: Pentose phosphate pathway - Lactiplantibacillus pentosus
KEGG pathway lpg00030
Class: Metabolism > Carbohydrate metabolism

Modules complete in this genome:
* PRPP biosynthesis, ribose-5P => PRPP (M00005)
* Pentose phosphate pathway, oxidative phase, glucose-6P => ribulose-5P (M00006)
